Organism: Alkalihalobacillus sp. LMS39, genome GCF_022812285.1 (Bacilli); 9 of 10 orthologous groups of one pathway present.

- PyrB, Asparta (COG0540; Hte carbamoyltransferase, catalytic subunit): MM271_RS16995 (WP_243528432.1, 298 aa)
- AllB, Dihydroorotase (COG0044; EC 3.5.2.3): MM271_RS16990 (WP_243528430.1, 423 aa)
- PyrD, Dihydroorotate dehydrogenase (COG0167; EC 1.3.5.2): MM271_RS16970 (WP_243528425.1, 303 aa)
- PyrE, Orotate phosphoribosyltransferase (COG0461; EC 2.4.2.10): MM271_RS16960 (WP_243528423.1, 210 aa)
- PyrF, Orotidine-5'-phosphate decarboxylase (COG0284; EC 4.1.1.23): MM271_RS16965 (WP_243528424.1, 237 aa)
- Adk, Adenylate kinase (COG0563; EC 2.7.4.3): MM271_RS00810 (WP_243530473.1, 217 aa), MM271_RS03155 (WP_243531254.1, 176 aa), MM271_RS18880 (WP_243528935.1, 166 aa)
- PyrH, Uridylate kinase (COG0528; EC 2.7.4.22): MM271_RS16500 (WP_026674255.1, 240 aa)
- Ndk, Nucleoside diphosphate kinase (COG0105; EC 2.7.4.6): MM271_RS13895 (WP_243534528.1, 147 aa)
- PyrG, CTP synthase (UTP-ammonia lyase) (COG0504; EC 6.3.4.2): MM271_RS22845 (WP_243529986.1, 534 aa)
Not found in this genome: PyrC (COG0418)

Pathway or system: Pyrimidine biosynthesis.
